# Carbohydrate metabolism > sucrose metabolism > degradation

Organism: Oryza sativa Kitaake
Source: MapMan bin assignment (PLAZA 5.0)

Carbohydrate metabolism > sucrose metabolism > degradation > invertase activities (17):
OsKitaake04g298400 OsKitaake02g021000 OsKitaake04g133400 OsKitaake11g052100 OsKitaake04g208800 OsKitaake09g022100 OsKitaake02g203700 OsKitaake02g195800 OsKitaake04g118700 OsKitaake03g156100 OsKitaake04g298500 OsKitaake04g121200 OsKitaake01g485700 OsKitaake04g121100 OsKitaake01g155100 OsKitaake02g005600 OsKitaake02g193400

Carbohydrate metabolism > sucrose metabolism > degradation > sucrose synthase (7):
OsKitaake02g396500, OsKitaake03g172300, OsKitaake03g209300, OsKitaake04g054900, OsKitaake04g071500, OsKitaake06g066500, OsKitaake07g230100

Carbohydrate metabolism > sucrose metabolism > degradation > hexokinase (10):
- OsKitaake01g065300
- OsKitaake01g307800
- OsKitaake01g319900
- OsKitaake01g466800
- OsKitaake05g060600
- OsKitaake05g140900
- OsKitaake05g231700
- OsKitaake05g238000
- OsKitaake07g063600
- OsKitaake07g126300

Carbohydrate metabolism > sucrose metabolism > degradation > fructose kinase (3):
- OsKitaake01g431800
- OsKitaake06g090500
- OsKitaake08g010100

Identifier: 3.1.4
Parent bin: Carbohydrate metabolism > sucrose metabolism
Child terms with annotated genes: Carbohydrate metabolism > sucrose metabolism > degradation > invertase activities (17); Carbohydrate metabolism > sucrose metabolism > degradation > sucrose synthase (7); Carbohydrate metabolism > sucrose metabolism > degradation > hexokinase (10); Carbohydrate metabolism > sucrose metabolism > degradation > fructose kinase (3)
